Glyoxylate cycle in Mesorhizobium delmotii

Class: Carbohydrate metabolism. Proteins placed by automatic annotation (unreviewed entries).

Sub-pathway: (S)-malate from isocitrate
Step 2 of 2: malate synthase (EC 2.3.3.9). Genes: glcB (BQ8482_110116, A0A2P9AAP3)
  glyoxylate + acetyl-CoA + H2O = (S)-malate + CoA + H(+) [RHEA:18181]
